External stimuli response > light > UV-B light > transcriptional regulator (HY5)
Allium sativum, MapMan bin assignment (PLAZA 5.0)

Identifier: 26.1.3.2
Parent bin: External stimuli response > light > UV-B light

Genes assigned to this bin (4):
Asa4G01089, Asa7G01379, Asa8G00299, Asa8G00300
